Gibberellin biosynthesis II (early C-3 hydroxylation)

Organism: Vigna angularis
Source: Plant Reactome R-VAN-1119377; GO: gibberellin biosynthetic process (GO:0009686)

Inferred computationally, by protein orthology, from the curated rice pathway; names of forms and residue numbers follow that pathway's proteins.

Part of: Hormone signaling, transport, and metabolism

Steps in order:

(1) GA14+O2+alpha-ketoglutarate->GA37+CO2+succinate
Reaction: GA14 + O2 + 2OG => GA37 + CO2 + SUCCA
Takes place in: cytosol
Where:
  GA14 = gibberellin A14
  2OG = 2-oxoglutarate(2-)
  GA37 = gibberellin A37
  SUCCA = succinate(2-)
Next: step 2

(2) GA37+alpha-ketoglutarate+O2->GA36+succinate+CO2+H2O
Reaction: GA37 + 2OG + O2 => GA36 + SUCCA + CO2 + H2O
Takes place in: cytosol
Where:
  GA36 = gibberellin A36
Next: step 3

(3) GA36+O2+alpha-ketoglutarate->GA4+succinate+CO2
Reaction: GA36 + O2 + 2OG => GA4 + SUCCA + CO2
Takes place in: cytosol
Where:
  GA4 = gibberellin A4